Organism: Clostridium thermosuccinogenes. Proteins placed by automatic annotation (unreviewed entries).

Sub-pathway: (S)-dihydroorotate from bicarbonate
Step 1 of 3: carbamoyl-phosphate synthase (glutamine-hydrolyzing) (EC 6.3.5.5); glutaminase (EC 3.5.1.2). Genes: carA (CDQ84_11530, A0A2K2FHN0), carA (CDQ84_05135, A0A2K2FIB7)
  hydrogencarbonate + L-glutamine + 2 ATP + H2O = carbamoyl phosphate + L-glutamate + 2 ADP + phosphate + 2 H(+) [RHEA:18633]
  L-glutamine + H2O = L-glutamate + NH4(+) [RHEA:15889]
Step 1 of 3: carbamoyl-phosphate synthase (glutamine-hydrolyzing) (EC 6.3.5.5); carbamoyl-phosphate synthase (ammonia) (EC 6.3.4.16). Genes: carB (CDQ84_11535, A0A2K2FCP2), carB (CDQ84_05140, A0A2K2FPC4)
  hydrogencarbonate + L-glutamine + 2 ATP + H2O = carbamoyl phosphate + L-glutamate + 2 ADP + phosphate + 2 H(+) [RHEA:18633]
  hydrogencarbonate + NH4(+) + 2 ATP = carbamoyl phosphate + 2 ADP + phosphate + 2 H(+) [RHEA:18029]
Step 2 of 3: aspartate carbamoyltransferase (EC 2.1.3.2). Genes: pyrB (CDQ84_05120, A0A2K2FPB0)
  carbamoyl phosphate + L-aspartate = N-carbamoyl-L-aspartate + phosphate + H(+) [RHEA:20013]
Step 3 of 3: dihydroorotase (EC 3.5.2.3). Genes: pyrC (CDQ84_05125, A0A2K2FPB5)
  (S)-dihydroorotate + H2O = N-carbamoyl-L-aspartate + H(+) [RHEA:24296]

Sub-pathway: orotate from (S)-dihydroorotate (NAD(+) route)
Step 1 of 1: dihydroorotate dehydrogenase (NAD(+)) (EC 1.3.1.14). Genes: pyrD (CDQ84_05150, A0A2K2FPC1)
  (S)-dihydroorotate + NAD(+) = orotate + NADH + H(+) [RHEA:13513]
  (S)-dihydroorotate + A = orotate + AH2 [RHEA:18073]

Sub-pathway: UMP from orotate
Step 2 of 2: orotidine-5'-phosphate decarboxylase (EC 4.1.1.23). Genes: pyrF (CDQ84_05130, A0A2K2FIC0)
  orotidine 5'-phosphate + H(+) = UMP + CO2 [RHEA:11596]

Not placed at a step:
Other members. Genes: pyrK (CDQ84_05145, A0A2K2FIG7)

Pathway: UMP biosynthesis via de novo pathway (pyrimidine metabolism) in Clostridium thermosuccinogenes.
